A KEGG organism pathway
Organism: Tropicibacter oceani (Prokaryotes > Bacteria > Alphaproteobacteria > Tropicibacter)
The steps and any description are KEGG's general ones. This genome's genes are matched to them by orthology.

Reaction sequence 1:
1) L-Glutamate => gamma-L-Glutamyl-L-cysteine. ATP + L-Glutamate + L-Cysteine <=> ADP + Orthophosphate + gamma-L-Glutamyl-L-cysteine (R00894, EC 6.3.2.2). Catalysed by glutamate---cysteine ligase: QF118_00310; glutamate---cysteine ligase / carboxylate-amine ligase: QF118_13920.
2) gamma-L-Glutamyl-L-cysteine => Glutathione. ATP + gamma-L-Glutamyl-L-cysteine + Glycine <=> ADP + Orthophosphate + Glutathione (R00497, EC 6.3.2.3). Catalysed by glutathione synthase: gshB (QF118_07460).

Further reactions:
  5-Oxoproline => L-Glutamate. ATP + 5-Oxoproline + 2 H2O <=> ADP + Orthophosphate + L-Glutamate (R00251, EC 3.5.2.9). Catalysed by 5-oxoprolinase (ATP-hydrolysing) subunit A: QF118_16255.
  NADPH + Glutathione disulfide => NADP+ + Glutathione. 2 Glutathione + NADP+ <=> Glutathione disulfide + NADPH + H+ (R00115, EC 1.8.1.7). Catalysed by glutathione reductase (NADPH): QF118_09920.
  Glutathione => Glutathione disulfide. Hydrogen peroxide + 2 Glutathione <=> Glutathione disulfide + 2 H2O (R00274, EC 1.11.1.9). Catalysed by glutathione peroxidase: QF118_10045.
  Glutathione => Cys-Gly + L-Glutamate. Glutathione + H2O <=> Cys-Gly + L-Glutamate (R00494, EC 3.4.19.13). Catalysed by gamma-glutamyltranspeptidase / glutathione hydrolase: QF118_00300.
  Cys-Gly => Glycine + L-Cysteine. Cys-Gly + H2O <=> L-Cysteine + Glycine (R00899, EC 3.4.11.1, 3.4.11.2). Catalysed by leucyl aminopeptidase: QF118_01645, QF118_11100; aminopeptidase N: pepN (QF118_15280).
  Glutathione + L-Amino acid => (5-L-Glutamyl)-L-amino acid + Cys-Gly. Glutathione + L-Amino acid <=> Cys-Gly + (5-L-Glutamyl)-L-amino acid (R01262, EC 2.3.2.2). Catalysed by gamma-glutamyltranspeptidase / glutathione hydrolase: QF118_00300.
  RX + Glutathione => R-S-Glutathione. RX + Glutathione <=> Halide + R-S-Glutathione (R03522, EC 2.5.1.18). Catalysed by glutathione S-transferase: QF118_03805, QF118_05320, QF118_05425, QF118_07480, QF118_08100, QF118_08965, QF118_09905, QF118_11400.
  R-S-Glutathione => R-S-Cysteinylglycine + L-Glutamate. R-S-Glutathione + H2O <=> R-S-Cysteinylglycine + L-Glutamate (R03916, EC 2.3.2.2). Catalysed by gamma-glutamyltranspeptidase / glutathione hydrolase: QF118_00300.
  R-S-Cysteinylglycine => S-Substituted L-cysteine + Glycine. R-S-Cysteinylglycine + H2O <=> S-Substituted L-cysteine + Glycine (R04951, EC 3.4.11.1, 3.4.11.2). Catalysed by leucyl aminopeptidase: QF118_01645, QF118_11100; aminopeptidase N: pepN.
  Glutathione <=> Cys-Gly + 5-Oxoproline (R11861, EC 4.3.2.7). Catalysed by glutathione-specific gamma-glutamylcyclotransferase: QF118_02065.
  Glutathione => Glutathione disulfide. 2 Glutathione + ROOH <=> Glutathione disulfide + H2O + ROH (R12578, EC 1.11.1.27). Catalysed by glutaredoxin/glutathione-dependent peroxiredoxin: QF118_05020.
  NADP+ => NADPH. Isocitrate + NADP+ <=> 2-Oxoglutarate + CO2 + NADPH + H+ (R00267, EC 1.1.1.42). Catalysed by isocitrate dehydrogenase: QF118_01715, QF118_13270.
  NADP+ => NADPH. beta-D-Glucose 6-phosphate + NADP+ <=> D-Glucono-1,5-lactone 6-phosphate + NADPH + H+ (R02736, EC 1.1.1.363, 1.1.1.49). Catalysed by glucose-6-phosphate 1-dehydrogenase: zwf (QF118_14675).
  L-Ornithine => Putrescine. L-Ornithine <=> Putrescine + CO2 (R00670, EC 4.1.1.17). Catalysed by ornithine decarboxylase: QF118_09575.
  Putrescine => Spermidine. S-Adenosylmethioninamine + Putrescine <=> 5'-Methylthioadenosine + Spermidine (R01920, EC 2.5.1.16). Catalysed by spermidine synthase: QF118_03655.
  Cadaverine => Aminopropylcadaverine. S-Adenosylmethioninamine + Cadaverine <=> 5'-Methylthioadenosine + Aminopropylcadaverine (R08359, EC 2.5.1.16). Catalysed by spermidine synthase: QF118_03655.

Compounds on the reference map, across all species:
NADPH; NADP+; Acetyl-CoA; L-Glutamate; Glycine; Glutathione; Ascorbate; L-Ornithine; L-Cysteine; Glutathione disulfide; Putrescine; L-Amino acid; Spermidine; gamma-L-Glutamyl-L-cysteine; Spermine; RX; Cys-Gly; Cadaverine; 5-Oxoproline; Trypanothione; R-S-Glutathione; Trypanothione disulfide; Bis-gamma-glutamylcystine; (5-L-Glutamyl)-L-amino acid; Dehydroascorbate; S-Substituted L-cysteine; S-Substituted N-acetyl-L-cysteine; R-S-Cysteinylglycine; Glutathionylspermidine; Glutathionylspermine; Bis(glutathionyl)spermine; Bis(glutathionyl)spermine disulfide; Aminopropylcadaverine; Glutathionylaminopropylcadaverine; Homotrypanothione; Homotrypanothione disulfide; Tryparedoxin; Tryparedoxin disulfide

The pathway described above: Glutathione metabolism - Tropicibacter oceani
KEGG pathway try00480
Class: Metabolism > Metabolism of other amino acids

Modules complete in this genome:
  Glutathione biosynthesis, glutamate => glutathione (M00118)

Related pathways:
  Arginine biosynthesis; Alanine, aspartate and glutamate metabolism; Cysteine and methionine metabolism; Taurine and hypotaurine metabolism; Cyanoamino acid metabolism
